Organism: Medicago truncatula
Source: MapMan bin assignment (PLAZA 5.0)

Genes assigned to this bin (1):
- Medtr8g072250

MapMan bin: Vesicle trafficking > post-Golgi trafficking > clathrin coated vesicle (CCV) machinery > AP-4 vacuole cargo adaptor complex > large subunit epsilon (AP4E)
Identifier: 22.3.1.5.1
Parent bin: Vesicle trafficking > post-Golgi trafficking > clathrin coated vesicle (CCV) machinery > AP-4 vacuole cargo adaptor complex
